Organism: Petunia axillaris
Source: MapMan bin assignment (PLAZA 5.0)

Genes assigned to this bin (1):
- Peaxi162Scf01102g00005

MapMan bin: Carbohydrate metabolism > starch metabolism > biosynthesis > starch synthase activities > starch synthase (SSIII)
Identifier: 3.2.2.4.3
Parent bin: Carbohydrate metabolism > starch metabolism > biosynthesis > starch synthase activities
